Organism: Pseudoalteromonas rubra. Proteins placed by automatic annotation (unreviewed entries).

Member: inosine kinase (EC 2.7.1.73). Genes: gsk (TW77_00640, A0A0F4R3R9)
  inosine + ATP = IMP + ADP + H(+) [RHEA:21140]
  guanosine + ATP = GMP + ADP + H(+) [RHEA:27710]

Pathway: GMP biosynthesis via salvage pathway (purine metabolism) in Pseudoalteromonas rubra.
